Pathway: Ascorbate and aldarate metabolism - Sinocyclocheilus anshuiensis
KEGG pathway sanh00053
Organism: Sinocyclocheilus anshuiensis (Eukaryotes > Animals > Fishes > Cypriniformes)
The steps and any description are KEGG's general ones. This genome's genes are matched to them by orthology.
Class: Metabolism > Carbohydrate metabolism

Ascorbate biosynthesis, animals, glucose-1P => ascorbate (module M00129, partly present)
Step 1: D-Glucose 1-phosphate => UDP-glucose. UTP + D-Glucose 1-phosphate <=> Diphosphate + UDP-glucose (R00289, EC 2.7.7.9). Catalysed by UTP--glucose-1-phosphate uridylyltransferase: 107654902, 107670838, 107675682, 107684267.
Step 2: UDP-glucose => UDP-glucuronate. UDP-glucose + H2O + 2 NAD+ <=> UDP-glucuronate + 2 NADH + 2 H+ (R00286, EC 1.1.1.22). Catalysed by UDPglucose 6-dehydrogenase: ugdh (107671908), 107700292.
Step 3: UDP-glucuronate <=> beta-D-Glucuronoside. UDP-glucuronate + ROH <=> UDP + beta-D-Glucuronoside (R01383, EC 2.4.1.17). Catalysed by glucuronosyltransferase: 107658227, 107658228, 107661440, 107663839, 107667397, 107667542, 107678052, ugt1b1 (107691293), 107692647, 107692742, 107693409, ugt5d1 (107693893), 107695074, 107696276, 107702978, 107702979, 107704326, 107704338.
Step 4: beta-D-Glucuronoside => D-Glucuronate. H2O + beta-D-Glucuronoside <=> D-Glucuronate + Alcohol (R01478, EC 3.2.1.31). Catalysed by beta-glucuronidase: 107654306, gusb (107701859); klotho: kl (107691678).
Step 5: D-Glucuronate <=> L-Gulonate. L-Gulonate + NADP+ <=> D-Glucuronate + NADPH + H+ (R01481, EC 1.1.1.2). Catalysed by alcohol dehydrogenase (NADP+): akr1a1a (107676648), 107684038, akr1a1b (107692407).
Step 6: L-Gulonate <=> L-Gulono-1,4-lactone. L-Gulono-1,4-lactone + H2O <=> L-Gulonate (R02933, EC 3.1.1.17). Catalysed by gluconolactonase: 107660123, rgn (107677606).
Step 7: L-Gulono-1,4-lactone => Ascorbate. Reaction R03184 then R00647 or R10053. No gene is listed for this step.

UDP-GlcA biosynthesis, myo-inositol => GlcA => UDP-GlcA (module M00994, partly present)
Step 1: myo-Inositol => D-Glucuronate. myo-Inositol + Oxygen <=> D-Glucuronate + H2O (R01184, EC 1.13.99.1). Catalysed by inositol oxygenase: 107662862, miox (107686568).
Step 2: D-Glucuronate <=> D-Glucuronate 1-phosphate. ATP + D-Glucuronate <=> ADP + D-Glucuronate 1-phosphate (R01476, EC 2.7.1.43). Catalysed by glucuronokinase: 107657260.
Step 3: D-Glucuronate 1-phosphate => UDP-glucuronate. Reaction R01381. No gene is listed for this step.

Further reactions
L-Galactose => L-Galactono-1,4-lactone. L-Galactose + NAD+ <=> L-Galactono-1,4-lactone + NADH + H+ (R07675, EC 1.1.1.122). Catalysed by D-threo-aldose 1-dehydrogenase: hsd17b14 (107680856).
UDP-glucuronate => D-Glucuronate. UDP-glucuronate + H2O <=> UDP + D-Glucuronate (R08615, EC 2.4.1.17). Catalysed by glucuronosyltransferase: 107658227, 107658228, 107661440, 107663839, 107667397, 107667542, 107678052, ugt1b1, 107692647, 107692742, 107693409, ugt5d1, 107695074, 107696276, 107702978, 107702979, 107704326, 107704338.
D-Glucuronolactone <=> D-Glucarate. D-Glucuronolactone + NAD+ + 2 H2O <=> D-Glucarate + NADH + H+ (R02957, EC 1.2.1.3). Catalysed by aldehyde dehydrogenase (NAD+): 107657568, 107658477, 107661754, 107662045, aldh3a2a (107662794), 107693504, 107702922, 107704805; aldehyde dehydrogenase family 9 member A1: 107668102, aldh9a1b (107681718), 107695268; aldehyde dehydrogenase family 7 member A1: aldh7a1 (107657454).
2,5-Dioxopentanoate <=> 2-Oxoglutarate. 2,5-Dioxopentanoate + NADP+ + H2O <=> 2-Oxoglutarate + NADPH + H+ (R00264, EC 1.2.1.3). Catalysed by aldehyde dehydrogenase (NAD+): 107657568, 107658477, 107661754, 107662045, aldh3a2a, 107693504, 107702922, 107704805.
